Pathway: Ether lipid metabolism - Panthera leo (lion)
KEGG pathway plez00565
Organism: Panthera leo (lion) (Eukaryotes > Animals > Mammals > Carnivora)
Projected from a reference pathway through KEGG orthologs, so not all of it need apply to this organism.
Class: Metabolism > Lipid metabolism

## Sulfoglycolipids biosynthesis, ceramide/1-alkyl-2-acylglycerol => sulfatide/seminolipid (module M00067, complete in this genome)
1. N-Acylsphingosine => Galactosylceramide. UDP-alpha-D-galactose + N-Acylsphingosine <=> UDP + Galactosylceramide (R01500, EC 2.4.1.47). Catalysed by ceramide galactosyltransferase: UGT8 (122217934).
2. Galactosylceramide => Sulfatide. 3'-Phosphoadenylyl sulfate + Galactosylceramide <=> Adenosine 3',5'-bisphosphate + Sulfatide (R04017, EC 2.8.2.11). Catalysed by galactosylceramide sulfotransferase: GAL3ST1 (122204095).
3. New starting compound: 1-Alkyl-2-acylglycerol => Galactosyl-1-alkyl-2-acylglycerol. 1-Alkyl-2-acylglycerol + UDP-alpha-D-galactose <=> Galactosyl-1-alkyl-2-acylglycerol + UDP (R10804, EC 2.4.1.47). Catalysed by ceramide galactosyltransferase: UGT8.
4. Galactosyl-1-alkyl-2-acylglycerol => Seminolipid. 3'-Phosphoadenylyl sulfate + Galactosyl-1-alkyl-2-acylglycerol <=> Adenosine 3',5'-bisphosphate + Seminolipid (R10805, EC 2.8.2.11). Catalysed by galactosylceramide sulfotransferase: GAL3ST1.

## Further reactions
  1-(1-Alkenyl)-sn-glycero-3-phosphocholine => sn-Glycero-3-phosphocholine. 1-(1-Alkenyl)-sn-glycero-3-phosphocholine + H2O <=> Aldehyde + sn-Glycero-3-phosphocholine (R02745, EC 3.3.2.2). Catalysed by alkenylglycerophosphocholine hydrolase: TMEM86A (122200867), TMEM86B (122207614).
  sn-Glycero-3-phosphoethanolamine => 1-(1-Alkenyl)-sn-glycero-3-phosphoethanolamine. 1-(1-Alkenyl)-sn-glycero-3-phosphoethanolamine + H2O <=> Aldehyde + sn-Glycero-3-phosphoethanolamine (R03415, EC 3.3.2.2). Catalysed by alkenylglycerophosphocholine hydrolase: TMEM86A, TMEM86B.
  1-(1-Alkenyl)-sn-glycero-3-phosphoethanolamine => O-1-Alk-1-enyl-2-acyl-sn-glycero-3-phosphoethanolamine. Acyl-CoA + 1-(1-Alkenyl)-sn-glycero-3-phosphoethanolamine <=> CoA + O-1-Alk-1-enyl-2-acyl-sn-glycero-3-phosphoethanolamine (R04413, EC 2.3.1.121). Catalysed by lysophospholipid acyltransferase: LPCAT4 (122222244).
  O-1-Alk-1-enyl-2-acyl-sn-glycero-3-phosphoethanolamine => 1-(1-Alkenyl)-sn-glycero-3-phosphoethanolamine. O-1-Alk-1-enyl-2-acyl-sn-glycero-3-phosphoethanolamine + H2O <=> 1-(1-Alkenyl)-sn-glycero-3-phosphoethanolamine + Carboxylate (R07379, EC 3.1.1.4). Catalysed by secretory phospholipase A2: PLA2G12B (122202156), PLA2G1B (122203439), PLA2G3 (122203940), 122209554, PLA2G2C (122227286), PLA2G2D (122227475), PLA2G2F (122227590), 122228107, PLA2G5 (122228296); phospholipase B1, membrane-associated: PLB1 (122216475); cytosolic phospholipase A2: PLA2G4A (122212362), PLA2G4F (122222140), PLA2G4E (122222141), PLA2G4D (122222555); calcium-independent phospholipase A2: PLA2G6 (122225123); HRAS-like suppressor 3: 122200143.
  1-(1-Alkenyl)-sn-glycero-3-phosphoethanolamine => 1-(1-Alkenyl)-sn-glycerol. 1-(1-Alkenyl)-sn-glycero-3-phosphoethanolamine + H2O <=> 1-(1-Alkenyl)-sn-glycerol + Ethanolamine phosphate (R07380, EC 3.1.4.-). Catalysed by ectonucleotide pyrophosphatase/phosphodiesterase family member 6: ENPP6 (122217370).
  1-(1-Alkenyl)-sn-glycero-3-phosphoethanolamine => 1-(1-Alkenyl)-sn-glycero-3-phosphate. 1-(1-Alkenyl)-sn-glycero-3-phosphoethanolamine + H2O <=> 1-(1-Alkenyl)-sn-glycero-3-phosphate + Ethanolamine (R07388, EC 3.1.4.39). Catalysed by ectonucleotide pyrophosphatase/phosphodiesterase family member 2: ENPP2 (122210554); lysophospholipase D: GDPD1 (122207046), GDPD3 (122209716).
  O-1-Alk-1-enyl-2-acyl-sn-glycero-3-phosphoethanolamine <=> 1-Alkenyl-2-acylglycerol. O-1-Alk-1-enyl-2-acyl-sn-glycero-3-phosphoethanolamine + CMP <=> 1-Alkenyl-2-acylglycerol + CDP-ethanolamine (R07384, EC 2.7.8.1). Catalysed by ethanolaminephosphotransferase: SELENOI (122216534); choline/ethanolamine phosphotransferase: CEPT1 (122228371).
  O-1-Alk-1-enyl-2-acyl-sn-glycero-3-phosphoethanolamine => 2-Acyl-1-(1-alkenyl)-sn-glycero-3-phosphate. O-1-Alk-1-enyl-2-acyl-sn-glycero-3-phosphoethanolamine + H2O <=> 2-Acyl-1-(1-alkenyl)-sn-glycero-3-phosphate + Ethanolamine (R07385, EC 3.1.4.4). Catalysed by phospholipase D1/2: PLD2 (122206754), PLD1 (122229762); phospholipase D3/4: PLD3 (122209104), PLD4 (122223194).
  1-Alkyl-2-acetyl-sn-glycerol => 2-Acetyl-1-alkyl-sn-glycero-3-phosphocholine. CDP-choline + 1-Alkyl-2-acetyl-sn-glycerol <=> CMP + 2-Acetyl-1-alkyl-sn-glycero-3-phosphocholine (R04321, EC 2.7.8.2). Catalysed by diacylglycerol cholinephosphotransferase: CHPT1 (122224992); choline/ethanolamine phosphotransferase: CEPT1.
  2-Acetyl-1-alkyl-sn-glycero-3-phosphocholine => 1-Organyl-2-lyso-sn-glycero-3-phosphocholine. 2-Acetyl-1-alkyl-sn-glycero-3-phosphocholine + H2O <=> 1-Organyl-2-lyso-sn-glycero-3-phosphocholine + Acetate (R04452, EC 3.1.1.47). Catalysed by platelet-activating factor acetylhydrolase: PLA2G7 (122219993), PAFAH2 (122227221); platelet-activating factor acetylhydrolase IB subunit alpha: PAFAH1B1 (122207290); platelet-activating factor acetylhydrolase IB subunit beta/gamma: PAFAH1B2 (122199709), PAFAH1B3 (122208965).
  1-Organyl-2-lyso-sn-glycero-3-phosphocholine => 2-Acetyl-1-alkyl-sn-glycero-3-phosphocholine. Acetyl-CoA + 1-Organyl-2-lyso-sn-glycero-3-phosphocholine <=> CoA + 2-Acetyl-1-alkyl-sn-glycero-3-phosphocholine (R03437, EC 2.3.1.67). Catalysed by lysophosphatidylcholine acyltransferase / lyso-PAF acetyltransferase: LPCAT2 (122209156), LPCAT1 (122228556); lysophospholipid acyltransferase: LPCAT4.
  1-Organyl-2-lyso-sn-glycero-3-phosphocholine => 1-Radyl-2-acyl-sn-glycero-3-phosphocholine. Acyl-CoA + 1-Organyl-2-lyso-sn-glycero-3-phosphocholine <=> CoA + 1-Radyl-2-acyl-sn-glycero-3-phosphocholine (R03438, EC 2.3.1.23). Catalysed by lysophosphatidylcholine acyltransferase / lyso-PAF acetyltransferase: LPCAT2, LPCAT1.
  1-Radyl-2-acyl-sn-glycero-3-phosphocholine => 1-Organyl-2-lyso-sn-glycero-3-phosphocholine. 1-Radyl-2-acyl-sn-glycero-3-phosphocholine + H2O <=> 1-Organyl-2-lyso-sn-glycero-3-phosphocholine + Carboxylate (R07387, EC 3.1.1.4). Catalysed by secretory phospholipase A2: PLA2G12B, PLA2G1B, PLA2G3, 122209554, PLA2G2C, PLA2G2D, PLA2G2F, 122228107, PLA2G5; phospholipase B1, membrane-associated: PLB1; cytosolic phospholipase A2: PLA2G4A, PLA2G4F, PLA2G4E, PLA2G4D; calcium-independent phospholipase A2: PLA2G6; HRAS-like suppressor 3: 122200143.
  2-Acyl-1-alkyl-sn-glycero-3-phosphate => 1-Alkyl-2-acylglycerol. 2-Acyl-1-alkyl-sn-glycero-3-phosphate + H2O <=> 1-Alkyl-2-acylglycerol + Orthophosphate (R04162, EC 3.1.3.4). Catalysed by phospholipid phosphatase: PLPP2 (122213643), PLPP1 (122219965), PLPP3 (122227327).
  1-Alkyl-2-acylglycerol => 1-Alkyl-2-acylglycerophosphoethanolamine. CDP-ethanolamine + 1-Alkyl-2-acylglycerol <=> CMP + 1-Alkyl-2-acylglycerophosphoethanolamine (R06364, EC 2.7.8.1). Catalysed by ethanolaminephosphotransferase: SELENOI; choline/ethanolamine phosphotransferase: CEPT1.
  1-Alkyl-2-acylglycerophosphoethanolamine => O-1-Alk-1-enyl-2-acyl-sn-glycero-3-phosphoethanolamine. 1-Alkyl-2-acylglycerophosphoethanolamine + 2 Ferrocytochrome b5 + Oxygen + 2 H+ <=> O-1-Alk-1-enyl-2-acyl-sn-glycero-3-phosphoethanolamine + 2 Ferricytochrome b5 + 2 H2O (R04571, EC 1.14.19.77). Catalysed by plasmanylethanolamine desaturase: 122215428.
  1-Alkyl-2-acylglycerol => 1-Radyl-2-acyl-sn-glycero-3-phosphocholine. 1-Alkyl-2-acylglycerol + CDP-choline <=> 1-Radyl-2-acyl-sn-glycero-3-phosphocholine + CMP (R07389, EC 2.7.8.2). Catalysed by diacylglycerol cholinephosphotransferase: CHPT1; choline/ethanolamine phosphotransferase: CEPT1.
  Acylglycerone phosphate => O-Alkylglycerone phosphate. Acylglycerone phosphate + Long-chain alcohol <=> O-Alkylglycerone phosphate + Long-chain acid anion (R04311, EC 2.5.1.26). Catalysed by alkyldihydroxyacetonephosphate synthase: AGPS (122226295).

## Modules complete in this genome
  Sulfoglycolipids biosynthesis, ceramide/1-alkyl-2-acylglycerol => sulfatide/seminolipid (M00067)
